One subsystem of EMBL GEMs Thiohalorhabdus denitrificans HL 19, a genome-scale metabolic model of Thiohalorhabdus denitrificans HL 19: 40 reactions and 31 genes.
The model file names no subsystems; reactions are grouped by the subsystem or pathway that their identifiers have in BiGG, VMH, KEGG or MetaCyc, so a group may be only a fragment of its pathway.

1. 4-hydroxy-L-threonine transport
   4-Hydroxy-L-threonine [extracellular space] ⇌ 4-Hydroxy-L-threonine [periplasm]
   Genes: WP_054965531.1

2. Cadminum transport out via antiport
   Cadmium [cytosol] + H+ [extracellular space] + Potassium [extracellular space] → H+ [cytosol] + Potassium [cytosol] + Cadmium [extracellular space]
   Genes: WP_054965543.1

3. Citrate transport in via Mn complex
   Citrate [extracellular space] + H+ [extracellular space] + Mn2+ [extracellular space] → Citrate [cytosol] + H+ [cytosol] + Mn2+ [cytosol]

4. Citrate transport in via Ni complex
   Citrate [extracellular space] + H+ [extracellular space] + Nickel [extracellular space] → Citrate [cytosol] + H+ [cytosol] + Nickel [cytosol]

5. Cobalt (Co+2) transport via diffusion (extracellular to cytoplasm)
   Co2+ [cytosol] ⇌ Co2+ [extracellular space]

6. Copper export via ATPase, EC 3.6.3.4
   ATP [cytosol] + Cu2+ [cytosol] + H2O [cytosol] → ADP [cytosol] + H+ [cytosol] + Phosphate [cytosol] + Cu2+ [extracellular space]
   Genes: WP_054966639.1 or WP_054966651.1

7. L cystine transport via ABC system
   ATP [cytosol] + H2O [cytosol] + L-Cystathionine [extracellular space] → ADP [cytosol] + L-Cystathionine [cytosol] + H+ [cytosol] + Phosphate [cytosol]

8. 1-deoxy-d-xyluose transport
   1-deoxy-D-xylulose [extracellular space] ⇌ 1-deoxy-D-xylulose [periplasm]
   Genes: WP_054965531.1

9. Iron (II) transport via ABC system
   ATP [cytosol] + H2O [cytosol] + Fe2+ [extracellular space] → ADP [cytosol] + Fe2+ [cytosol] + H+ [cytosol] + Phosphate [cytosol]
   Genes: WP_054965630.1 or (WP_054965329.1 and WP_074471380.1 and WP_082432835.1)

10. Formate transport in via proton symport
   Formate [extracellular space] + H+ [extracellular space] → Formate [cytosol] + H+ [cytosol]
   Genes: WP_054965929.1

11. Fructose transport via ATP transporter
   ATP [cytosol] + H2O [cytosol] + D-Fructose [extracellular space] → ADP [cytosol] + D-Fructose [cytosol] + H+ [cytosol] + Phosphate [cytosol]

12. D-fructose transport via PEP:Pyr PTS
   Phosphoenolpyruvate [cytosol] + D-Fructose [extracellular space] → D-Fructose 1-phosphate [cytosol] + Pyruvate [cytosol]
   Genes: WP_082432792.1 or (WP_054965265.1 and WP_054966519.1 and WP_082432792.1)

13. D-fructose transport in via proton symport (periplasm)
   D-Fructose [periplasm] + H+ [periplasm] → D-Fructose [cytosol] + H+ [cytosol]

14. Fumarate reversible transport via symport
   Fumarate [extracellular space] + H+ [extracellular space] ⇌ Fumarate [cytosol] + H+ [cytosol]

15. D galactose transport in via proton symport
   D-Galactose [extracellular space] + H+ [extracellular space] → D-Galactose [cytosol] + H+ [cytosol]

16. Galactitol transport via PEP:Pyr PTS
   Phosphoenolpyruvate [cytosol] + Galactitol [extracellular space] → Galactitol 1-phosphate [cytosol] + Pyruvate [cytosol]

17. L glutamate transport via proton symport  reversible
   L-Glutamate [extracellular space] + H+ [extracellular space] ⇌ L-Glutamate [cytosol] + H+ [cytosol]
   Genes: WP_054967100.1

18. Na+/glutamate symport
   L-Glutamate [extracellular space] + Sodium [extracellular space] → L-Glutamate [cytosol] + Sodium [cytosol]
   Genes: WP_054967100.1

19. Glycine betaine transport via ABC system
   ATP [cytosol] + H2O [cytosol] + Glycine betaine [extracellular space] → ADP [cytosol] + Glycine betaine [cytosol] + H+ [cytosol] + Phosphate [cytosol]
   Genes: WP_054964935.1 and WP_074471352.1 and WP_074471363.1

20. Glycine betaine transport via proton symport, reversible
   Glycine betaine [extracellular space] + H+ [extracellular space] ⇌ Glycine betaine [cytosol] + H+ [cytosol]
   Genes: WP_054965303.1 or WP_074471244.1

21. Hexadecanoate transport via proton symport
   H+ [periplasm] + Hexadecanoate (n-C16:0) [periplasm] → H+ [cytosol] + Hexadecanoate (n-C16:0) [cytosol]
   Genes: WP_054966577.1

22. Indoleacetaldehyde transport  extracellular
   Indole 3 acetaldehyde [cytosol] ⇌ Indole 3 acetaldehyde [extracellular space]

23. L-isoleucine transport via ABC system
   ATP [cytosol] + H2O [cytosol] + L-Isoleucine [extracellular space] → ADP [cytosol] + H+ [cytosol] + L-Isoleucine [cytosol] + Phosphate [cytosol]

24. Inositol transport in via proton symport
   H+ [extracellular space] + Myo-Inositol [extracellular space] ⇌ H+ [cytosol] + Myo-Inositol [cytosol]

25. Malate HNa lactate antiporter
   L-Lactate [cytosol] + Sodium [cytosol] + 2 H+ [extracellular space] + L-Malate [extracellular space] → 2 H+ [cytosol] + L-Malate [cytosol] + L-Lactate [extracellular space] + Sodium [extracellular space]
   Genes: WP_082433055.1

26. Maltose transport via ABC system, EC 3.6.3.19
   ATP [cytosol] + H2O [cytosol] + Maltose [extracellular space] → ADP [cytosol] + H+ [cytosol] + Maltose [cytosol] + Phosphate [cytosol]

27. MAN1P transport inout via proton symport
   H+ [extracellular space] + D-Mannose 1-phosphate [extracellular space] ⇌ H+ [cytosol] + D-Mannose 1-phosphate [cytosol]

28. Magnesium transport in/out via permease (no H+)
   Magnesium [extracellular space] → Magnesium [cytosol]
   Genes: WP_054966803.1

29. Ammonia ireversible transport (periplasm)
   H+ [periplasm] + Ammonium [periplasm] → H+ [cytosol] + Ammonium [cytosol]
   Genes: WP_054965521.1

30. Octadecanoate transport via proton symport
   H+ [periplasm] + Octadecanoate (n-C18:0) [periplasm] → H+ [cytosol] + Octadecanoate (n-C18:0) [cytosol]

31. Octadecenoate transport via proton symport
   H+ [periplasm] + Octadecenoate (n-C18:1) [periplasm] → H+ [cytosol] + Octadecenoate (n-C18:1) [cytosol]

32. PACt2r
   H+ [extracellular space] + Phenylacetic acid [extracellular space] ⇌ H+ [cytosol] + Phenylacetic acid [cytosol]

33. Phosphate transport via ABC system, EC 3.6.3.27
   ATP [cytosol] + H2O [cytosol] + Phosphate [extracellular space] → ADP [cytosol] + H+ [cytosol] + 2 Phosphate [cytosol]
   Genes: WP_082433063.1

34. L-proline transport via ABC system
   ATP [cytosol] + H2O [cytosol] + L-Proline [extracellular space] → ADP [cytosol] + H+ [cytosol] + Phosphate [cytosol] + L-Proline [cytosol]
   Genes: WP_054964935.1 and WP_074471352.1 and WP_074471363.1

35. Ferredoxin:NAD oxidoreductase ( 2 protons traslocation)
   3 H+ [cytosol] + NAD+ [cytosol] + Ferredoxin (reduced form 4:2) [cytosol] → NADH [cytosol] + 2 H+ [extracellular space] + Ferredoxin (oxidized form 4:2) [cytosol]
   Genes: WP_054965214.1 and WP_054965215.1 and WP_054965216.1 and WP_054965217.1 and WP_082432778.1 and WP_082432780.1

36. Sulfate transport in via proton symport
   H+ [extracellular space] + Sulfate [extracellular space] → H+ [cytosol] + Sulfate [cytosol]
   Genes: WP_054964861.1 or WP_054967081.1

37. Sulfur diffusion
   Sulfur [extracellular space] ⇌ Sulfur [cytosol]
   Genes: none (spontaneous)

38. L tyrosine reversible transport via proton symport
   H+ [extracellular space] + L-Tyrosine [extracellular space] ⇌ H+ [cytosol] + L-Tyrosine [cytosol]

39. Citrate transport in via Zn complex
   Citrate [extracellular space] + H+ [extracellular space] + Zinc [extracellular space] → Citrate [cytosol] + H+ [cytosol] + Zinc [cytosol]

40. Zinc transport out via antiport
   Zinc [cytosol] + H+ [extracellular space] + Potassium [extracellular space] → H+ [cytosol] + Potassium [cytosol] + Zinc [extracellular space]
   Genes: WP_054965543.1

Subsystem: Transport